A KEGG organism pathway
Organism: Halalkaliarchaeum sp. AArc-CO (Prokaryotes > Archaea > Methanobacteriota > Halalkaliarchaeum)
Derived from the reference map by orthology, which does not show that the pathway is active here.

[Reactions]
  D-Mannose 6-phosphate <=> D-Mannose 1-phosphate (R01818, EC 5.4.2.8). Catalysed by phosphomannomutase / phosphoglucomutase: manB4 (AArcCO_1950).
  D-Fructose => D-Fructose 6-phosphate. ATP + D-Fructose <=> ADP + D-Fructose 6-phosphate (R00760, EC 2.7.1.4). Catalysed by fructokinase: rbsK3 (AArcCO_1007).
  D-Fructose 1,6-bisphosphate => D-Fructose 6-phosphate. D-Fructose 1,6-bisphosphate + H2O <=> D-Fructose 6-phosphate + Orthophosphate (R00762, EC 3.1.3.11). Catalysed by fructose-1,6-bisphosphatase I: fbp (AArcCO_1578).
  D-Fructose 1,6-bisphosphate <=> D-Glyceraldehyde 3-phosphate. D-Fructose 1,6-bisphosphate <=> Glycerone phosphate + D-Glyceraldehyde 3-phosphate (R01068, EC 4.1.2.13). Catalysed by fructose-bisphosphate aldolase, class I: AArcCO_1579; fructose-bisphosphate aldolase / 2-amino-3,7-dideoxy-D-threo-hept-6-ulosonate synthase: AArcCO_2293.
  D-Glyceraldehyde 3-phosphate <=> Glycerone phosphate (R01015, EC 5.3.1.1). Catalysed by triosephosphate isomerase (TIM): tpiA (AArcCO_2307).
  D-Fructose 1-phosphate <=> Glycerone phosphate + D-Glyceraldehyde (R02568, EC 4.1.2.13). Catalysed by fructose-bisphosphate aldolase, class I: AArcCO_1579; fructose-bisphosphate aldolase / 2-amino-3,7-dideoxy-D-threo-hept-6-ulosonate synthase: AArcCO_2293.

[Other genes on the map]
  AArcCO_1330: Prenyltransferase family protein containing thioredoxin domain [K29027; EC 5.3.1.7]

Name of this pathway: Fructose and mannose metabolism - Halalkaliarchaeum sp. AArc-CO
KEGG pathway haaa00051
Class: Metabolism > Carbohydrate metabolism
